Pathway: Glycerolipid metabolism - Bifidobacterium longum subsp. longum KACC 91563
KEGG pathway blk00561
Organism: Bifidobacterium longum subsp. longum KACC 91563 (Prokaryotes > Bacteria > Actinomycetota > Bifidobacterium)
The steps and any description are KEGG's general ones. This genome's genes are matched to them by orthology.
Class: Metabolism > Lipid metabolism

Reactions:
- 1-Acyl-sn-glycerol 3-phosphate => Phosphatidate. Phosphatidate + CoA <=> 1-Acyl-sn-glycerol 3-phosphate + Acyl-CoA (R02241, EC 2.3.1.51). Catalysed by 1-acyl-sn-glycerol-3-phosphate acyltransferase: BLNIAS_01144.
- sn-Glycerol 3-phosphate => Glycerol. sn-Glycerol 3-phosphate + H2O <=> Glycerol + Orthophosphate (R00841, EC 3.1.3.21). Catalysed by glycerol-1-phosphatase: BLNIAS_01935.
- 1,2-Diacyl-sn-glycerol => 3-D-Glucosyl-1,2-diacylglycerol. UDP-glucose + 1,2-Diacyl-sn-glycerol <=> UDP + 3-D-Glucosyl-1,2-diacylglycerol (R02689, EC 2.4.1.336). Catalysed by 1,2-diacylglycerol 3-beta-glucosyltransferase: BLNIAS_00460.
- Digalactosyl-diacylglycerol => 1,2-Diacyl-3-beta-D-galactosyl-sn-glycerol. Digalactosyl-diacylglycerol + H2O <=> 1,2-Diacyl-3-beta-D-galactosyl-sn-glycerol + D-Galactose (R04470, EC 3.2.1.22). Catalysed by alpha-galactosidase: BLNIAS_02927.
- 1,2-Diacyl-sn-glycerol => 1,2-Diacyl-3-alpha-D-glucosyl-sn-glycerol. UDP-glucose + 1,2-Diacyl-sn-glycerol <=> UDP + 1,2-Diacyl-3-alpha-D-glucosyl-sn-glycerol (R10850, EC 2.4.1.337). Catalysed by 1,2-diacylglycerol 3-alpha-glucosyltransferase: BLNIAS_02020.
- D-Glyceraldehyde <=> D-Glycerate. D-Glyceraldehyde + NAD+ + H2O <=> D-Glycerate + NADH + H+ (R01752, EC 1.2.1.3). Catalysed by aldehyde dehydrogenase (NAD+): BLNIAS_02057.
- D-Glycerate => 2-Phospho-D-glycerate. D-Glycerate + ATP <=> 2-Phospho-D-glycerate + ADP (R08572, EC 2.7.1.165). Catalysed by glycerate 2-kinase: BLNIAS_01612.
